L-histidine degradation into L-glutamate in Pitta sordida

Class: Amino-acid degradation. Proteins placed by automatic annotation (unreviewed entries).

Sub-pathway: N-formimidoyl-L-glutamate from L-histidine
Step 3 of 3: imidazolonepropionase (EC 3.5.2.7). Genes: Amdhd1 (PITSOR_R08733, A0A851FJI8)
  4-imidazolone-5-propanoate + H2O = N-formimidoyl-L-glutamate [RHEA:23660]
